Organism: Beta vulgaris
Source: MapMan bin assignment (PLAZA 5.0)

Genes assigned to this bin (1):
- EL10Ac6g15381

MapMan bin: External stimuli response > salinity > SOS (Salt Overly Sensitive) signalling pathway > sodium:proton antiporter (SOS1)
Identifier: 26.6.1.2
Parent bin: External stimuli response > salinity > SOS (Salt Overly Sensitive) signalling pathway
